Prephenate biosynthesis in Aminomonas paucivorans DSM 12260

Class: Metabolic intermediate biosynthesis. Proteins placed by automatic annotation (unreviewed entries).

Sub-pathway: prephenate from chorismate
Step 1 of 1: chorismate mutase (EC 5.4.99.5); prephenate dehydratase (EC 4.2.1.51). Genes: Apau_1755 (E3CV84)
  chorismate = prephenate [RHEA:13897]
  prephenate + H(+) = 3-phenylpyruvate + CO2 + H2O [RHEA:21648]
